A KEGG organism pathway
Organism: Bacteroides hominis Tbg-22
Derived from the reference map by orthology, which does not show that the pathway is active here.
Only part of this genome's gene assignments is listed here.

Reactions
  Acetyl-[acyl-carrier protein] + Malonyl-[acyl-carrier protein] => Acetoacetyl-[acp]. Acetyl-[acyl-carrier protein] + Malonyl-[acyl-carrier protein] <=> Acetoacetyl-[acp] + CO2 + Acyl-carrier protein (R04355, EC 2.3.1.179). Catalysed by 3-oxoacyl-[acyl-carrier-protein] synthase II: fabF (OXB14_004380).
  Butyryl-[acp] + Malonyl-[acyl-carrier protein] => 3-Oxohexanoyl-[acp]. Butyryl-[acp] + Malonyl-[acyl-carrier protein] <=> 3-Oxohexanoyl-[acp] + CO2 + Acyl-carrier protein (R04952, EC 2.3.1.179). Catalysed by 3-oxoacyl-[acyl-carrier-protein] synthase II: fabF.
  Hexanoyl-[acp] + Malonyl-[acyl-carrier protein] => 3-Oxooctanoyl-[acp]. Hexanoyl-[acp] + Malonyl-[acyl-carrier protein] <=> 3-Oxooctanoyl-[acp] + CO2 + Acyl-carrier protein (R04957, EC 2.3.1.179). Catalysed by 3-oxoacyl-[acyl-carrier-protein] synthase II: fabF.
  Octanoyl-[acp] + Malonyl-[acyl-carrier protein] => 3-Oxodecanoyl-[acp]. Octanoyl-[acp] + Malonyl-[acyl-carrier protein] <=> 3-Oxodecanoyl-[acp] + CO2 + Acyl-carrier protein (R04960, EC 2.3.1.179). Catalysed by 3-oxoacyl-[acyl-carrier-protein] synthase II: fabF.
  Decanoyl-[acp] + Malonyl-[acyl-carrier protein] => 3-Oxododecanoyl-[acp]. Decanoyl-[acp] + Malonyl-[acyl-carrier protein] <=> 3-Oxododecanoyl-[acp] + CO2 + Acyl-carrier protein (R04963, EC 2.3.1.179). Catalysed by 3-oxoacyl-[acyl-carrier-protein] synthase II: fabF.
  Dodecanoyl-[acyl-carrier protein] + Malonyl-[acyl-carrier protein] => 3-Oxotetradecanoyl-[acp]. Dodecanoyl-[acyl-carrier protein] + Malonyl-[acyl-carrier protein] <=> 3-Oxotetradecanoyl-[acp] + CO2 + Acyl-carrier protein (R04726, EC 2.3.1.179). Catalysed by 3-oxoacyl-[acyl-carrier-protein] synthase II: fabF.
  Tetradecanoyl-[acp] + Malonyl-[acyl-carrier protein] => 3-Oxohexadecanoyl-[acp]. Tetradecanoyl-[acp] + Malonyl-[acyl-carrier protein] <=> 3-Oxohexadecanoyl-[acp] + CO2 + Acyl-carrier protein (R04968, EC 2.3.1.179). Catalysed by 3-oxoacyl-[acyl-carrier-protein] synthase II: fabF.
  Acetyl-CoA <=> Malonyl-CoA. ATP + Acetyl-CoA + HCO3- <=> ADP + Orthophosphate + Malonyl-CoA (R00742, EC 6.4.1.2). Catalysed by acetyl-CoA carboxylase, biotin carboxylase subunit: accC (OXB14_010215).
  Acyl-[acyl-carrier protein] + Malonyl-[acyl-carrier protein] => 3-Oxoacyl-[acyl-carrier protein]. Acyl-[acyl-carrier protein] + Malonyl-[acyl-carrier protein] <=> 3-Oxoacyl-[acyl-carrier protein] + CO2 + Acyl-carrier protein (R02768, EC 2.3.1.179). Catalysed by 3-oxoacyl-[acyl-carrier-protein] synthase II: fabF.
  Hexadecanoyl-[acp] + Malonyl-[acyl-carrier protein] => 3-Oxostearoyl-[acp]. Hexadecanoyl-[acp] + Malonyl-[acyl-carrier protein] <=> 3-Oxostearoyl-[acp] + Acyl-carrier protein + CO2 (R07762, EC 2.3.1.179). Catalysed by 3-oxoacyl-[acyl-carrier-protein] synthase II: fabF.

Name of this pathway: Fatty acid biosynthesis - Bacteroides hominis Tbg-22
KEGG pathway bhom00061
Class: Metabolism > Lipid metabolism
